A KEGG organism pathway
Organism: Leisingera methylohalidivorans (Prokaryotes > Bacteria > Alphaproteobacteria > Leisingera)
The steps and any description are KEGG's general ones. This genome's genes are matched to them by orthology.
Only part of this genome's gene assignments is listed here.

Reaction sequence 1 (genes listed for only part of it):
1. Pyruvate => (R)-2-Methylmalate. Reaction R07399.
2. (R)-2-Methylmalate <=> 2-Methylmaleate. (R)-2-Methylmalate <=> 2-Methylmaleate + H2O (R03896, EC 4.2.1.35). Catalysed by 3-isopropylmalate/(R)-2-methylmalate dehydratase large subunit: METH_15390; 3-isopropylmalate/(R)-2-methylmalate dehydratase small subunit: METH_15400.
3. 2-Methylmaleate <=> D-erythro-3-Methylmalate. 2-Methylmaleate + H2O <=> D-erythro-3-Methylmalate (R03898, EC 4.2.1.35). Catalysed by 3-isopropylmalate/(R)-2-methylmalate dehydratase large subunit: METH_15390; 3-isopropylmalate/(R)-2-methylmalate dehydratase small subunit: METH_15400.
4. D-erythro-3-Methylmalate <=> 2-Oxobutanoate. 2-Oxobutanoate + CO2 + NADH + H+ <=> D-erythro-3-Methylmalate + NAD+ (R00994, EC 1.1.1.85). Catalysed by 3-isopropylmalate dehydrogenase: METH_15415.

Further reactions:
* Pyruvate => (S)-2-Acetolactate. (S)-2-Acetolactate + CO2 <=> 2 Pyruvate (R00226, EC 2.2.1.6). Catalysed by acetolactate synthase I/II/III large subunit: METH_07350, METH_11475, METH_14765, METH_15675, METH_21880, METH_21975; acetolactate synthase I/III small subunit: METH_11480.
* Propanoyl-CoA + Glyoxylate <=> L-erythro-3-Methylmalyl-CoA (R00934, EC 4.1.3.24). Catalysed by malyl-CoA/(S)-citramalyl-CoA lyase: METH_02340, METH_18390.
* L-erythro-3-Methylmalyl-CoA <=> 2-Methylfumaryl-CoA. L-erythro-3-Methylmalyl-CoA <=> 2-Methylfumaryl-CoA + H2O (R05076, EC 4.2.1.148). Catalysed by 2-methylfumaryl-CoA hydratase: METH_03330.
* Itaconate <=> Itaconyl-CoA. ATP + Itaconate + CoA <=> ADP + Orthophosphate + Itaconyl-CoA (R02404, EC 6.2.1.5). Catalysed by succinyl-CoA synthetase alpha subunit: METH_03280; succinyl-CoA synthetase beta subunit: sucC (METH_03290).
* (3S)-Citramalyl-CoA <=> Pyruvate. (3S)-Citramalyl-CoA <=> Acetyl-CoA + Pyruvate (R00237, EC 4.1.3.25). Catalysed by malyl-CoA/(S)-citramalyl-CoA lyase: METH_02340, METH_18390.

This pathway is C5-Branched dibasic acid metabolism - Leisingera methylohalidivorans.
KEGG pathway lmd00660
Class: Metabolism > Carbohydrate metabolism
